# RNA processing > RNA modification > thiolation > CTU1-URM1 pathway > mercaptopyruvate sulfurtransferase (MST/RDH)

Organism: Chenopodium quinoa
Source: MapMan bin assignment (PLAZA 5.0)

Genes assigned to this bin (2):
- LOC110690297 (thiosulfate/3-mercaptopyruvate sulfurtransferase 1, mitochondrial-like)
- LOC110722399 (thiosulfate/3-mercaptopyruvate sulfurtransferase 2)

Identifier: 16.5.5.1.1
Parent bin: RNA processing > RNA modification > thiolation > CTU1-URM1 pathway
